One subsystem of AGORA2 Eubacterium biforme DSM 3989, a genome-scale metabolic model of Eubacterium biforme DSM 3989, version 2.01: 4 reactions and 3 genes.

1. arabinose-5-phosphate isomerase, EC 5.3.1.13
   D-ribulose 5-phosphate(2-) <-> D-Arabinose 5-phosphate  (cytosol)
   Genes: 518637.5.peg.1406

2. L-arabinitol:NADP oxidoreductase, EC 1.1.1.21
   L-arabinitol + NADP+ <-> L-arabinose + H+ + NADPH  (cytosol)
   Genes: 518637.5.peg.1329

3. L-ribulose-5-phosphate 3-epimerase, EC 5.1.3.22, 5.-.-.-
   L-Ribulose 5-phosphate <-> L-Xylulose 5-phosphate  (cytosol)
   Genes: 518637.5.1085_38.peg

4. UDPglucoseNAD+ oxidoreductase, EC 1.1.1.22
   H2O + 2 NAD+ + UDPglucose <-> 3 H+ + 2 NADH + UDP-D-glucuronate  (cytosol)

Genes: 518637.5.peg.1406, 518637.5.peg.1329, 518637.5.1085_38.peg

Subsystem: Pentose and glucuronate interconversions